L-homocysteine biosynthesis in Saccharicrinis fermentans DSM 9555 = JCM 21142

Class: Amino-acid biosynthesis. Proteins placed by automatic annotation (unreviewed entries).

Sub-pathway: L-homocysteine from S-adenosyl-L-homocysteine
Step 1 of 1: adenosylhomocysteinase (EC 3.13.2.1). Genes: ahcY (JCM21142_521, W7YH26)
  S-adenosyl-L-homocysteine + H2O = L-homocysteine + adenosine [RHEA:21708]
